# Drug metabolism - cytochrome P450 - Cercocebus atys (sooty mangabey)
KEGG pathway caty00982
Organism: Cercocebus atys (sooty mangabey) (Eukaryotes > Animals > Mammals > Primates)
Projected from a reference pathway through KEGG orthologs, so not all of it need apply to this organism.
Class: Metabolism > Xenobiotics biodegradation and metabolism

Reactions:
Codeine (USP) => Morphine (BAN). Morphine + [Oxidized NADPH---hemoprotein reductase] + Formaldehyde + H2O <=> Codeine + [Reduced NADPH---hemoprotein reductase] + Oxygen (R03697, EC 1.14.14.1). Catalysed by cytochrome P450 family 2 subfamily D6: CYP2D6 (105572143), 105573227.
Morphine (BAN) => Morphine-3-glucuronide. Morphine + UDP-glucuronate <=> Morphine-3-glucuronide + UDP (R08262, EC 2.4.1.17). Catalysed by glucuronosyltransferase: 105578500, 105578518, UGT2B15 (105596103), 105596104, 105596105, 105596174, UGT2B4 (105596175), 105596177, UGT2A3 (105596178), UGT2A1 (105596183).
Morphine (BAN) => Morphine-6-glucuronide. Morphine + UDP-glucuronate <=> Morphine-6-glucuronide + UDP (R08263, EC 2.4.1.17). Catalysed by glucuronosyltransferase: 105578500, 105578518, UGT2B15, 105596104, 105596105, 105596174, UGT2B4, 105596177, UGT2A3, UGT2A1.
Codeine (USP) => Codeine-6-glucuronide. UDP-glucuronate + Codeine <=> UDP + Codeine-6-glucuronide (R08261, EC 2.4.1.17). Catalysed by glucuronosyltransferase: 105578500, 105578518, UGT2B15, 105596104, 105596105, 105596174, UGT2B4, 105596177, UGT2A3, UGT2A1.
Codeine (USP) => Norcodeine. Codeine + [Reduced NADPH---hemoprotein reductase] + Oxygen <=> Norcodeine + Formaldehyde + [Oxidized NADPH---hemoprotein reductase] + H2O (R08264, EC 1.14.14.-). Catalysed by cytochrome P450 family 3 subfamily A4: CYP3A4 (105584402).
Tamoxifen (INN) => Tamoxifen N-oxide. Tamoxifen + Oxygen + NADPH + H+ <=> Tamoxifen N-oxide + NADP+ + H2O (R08266, EC 1.14.13.8). Catalysed by dimethylaniline monooxygenase (N-oxide forming) / hypotaurine monooxygenase: FMO2 (105574408), FMO1 (105574409), FMO4 (105574410), FMO3 (105574412), FMO5 (105592878).
Tamoxifen (INN) => Hydroxytamoxifen. Tamoxifen + NADPH + Oxygen + H+ <=> Hydroxytamoxifen + NADP+ + H2O (R08267, EC 1.14.14.1, 1.14.14.-). Catalysed by cytochrome P450 family 2 subfamily D6: CYP2D6, 105573227; cytochrome P450 family 2 subfamily C9: CYP2C19B (105575618), 105581138, CYP2C9 (105586929), CYP2C19 (105586938).
Hydroxytamoxifen <=> Endoxifen (R08269, EC 1.14.14.-). Catalysed by cytochrome P450 family 3 subfamily A4: CYP3A4.
Tamoxifen (INN) => N-Desmethyltamoxifen. Tamoxifen <=> N-Desmethyltamoxifen (R08268, EC 1.14.14.-). Catalysed by cytochrome P450 family 3 subfamily A4: CYP3A4.
N-Desmethyltamoxifen => Endoxifen. N-Desmethyltamoxifen + NADPH + Oxygen + H+ <=> Endoxifen + NADP+ + H2O (R08270, EC 1.14.14.1). Catalysed by cytochrome P450 family 2 subfamily D6: CYP2D6, 105573227.
N-Desmethyltamoxifen <=> N,N-Didesmethyltamoxifen (R08272, EC 1.14.14.-). Catalysed by cytochrome P450 family 3 subfamily A4: CYP3A4.
N-Desmethyltamoxifen => alpha-Hydroxy-N-desmethyltamoxifen. N-Desmethyltamoxifen + NADPH + H+ + Oxygen <=> alpha-Hydroxy-N-desmethyltamoxifen + H2O + NADP+ (R08274, EC 1.14.14.-). Catalysed by cytochrome P450 family 3 subfamily A4: CYP3A4.
Tamoxifen (INN) => alpha-Hydroxytamoxifen. Tamoxifen + NADPH + Oxygen + H+ <=> alpha-Hydroxytamoxifen + NADP+ + H2O (R08271, EC 1.14.14.-). Catalysed by cytochrome P450 family 3 subfamily A4: CYP3A4.
Cyclophosphamide (INN) => 4-Hydroxycyclophosphamide. Cyclophosphamide + NADPH + H+ + Oxygen <=> 4-Hydroxycyclophosphamide + NADP+ + H2O (R08275, EC 1.14.14.-). Catalysed by cytochrome P450 family 3 subfamily A4: CYP3A4; cytochrome P450 family 2 subfamily B6: CYP2B6 (105597999); cytochrome P450 family 2 subfamily C9: CYP2C19B, 105581138, CYP2C9, CYP2C19.
4-Hydroxycyclophosphamide <=> 4-Ketocyclophosphamide (R08277, EC 1.14.14.-). Catalysed by cytochrome P450 family 3 subfamily A4: CYP3A4.
Aldophosphamide => 4-Glutathionyl cyclophosphamide. Aldophosphamide + Glutathione <=> 4-Glutathionyl cyclophosphamide + H2O (R08280, EC 2.5.1.18). Catalysed by glutathione S-transferase: MGST2 (105580794), GSTO1 (105581920), GSTO2 (105581921), MGST1 (105585095), GSTA4 (105590377), 105590387, GSTA5 (105590392), 105590401, GSTA1 (105590413), 105593719, GSTM4 (105594346), 105594347, GSTM2 (105594349), GSTM3 (105594350), 105594404, 105594405, MGST3 (105598278), 105599377, GSTT2B (105599379), 105599415; prostaglandin-H2 D-isomerase / glutathione transferase: HPGDS (105572356); glutathione S-transferase kappa 1: GSTK1 (105584644); glutathione S-transferase P: GSTP1 (105577345).
Aldophosphamide => Alcophosphamide. Aldophosphamide + NADH + H+ <=> Alcophosphamide + NAD+ (R08281, EC 1.1.1.1). Catalysed by S-(hydroxymethyl)glutathione dehydrogenase / alcohol dehydrogenase: ADH5 (105571347); alcohol dehydrogenase 1/7: 105571350, 105571351, ADH7 (105571352), 105571524, 105571525; alcohol dehydrogenase 6: ADH6 (105571348); alcohol dehydrogenase 4: ADH4 (105571346).
Aldophosphamide => Carboxyphosphamide. Aldophosphamide + NAD+ + H2O <=> Carboxyphosphamide + NADH + H+ (R08282, EC 1.2.1.5). Catalysed by aldehyde dehydrogenase (NAD(P)+): 105577335, ALDH3B2 (105577337), ALDH3A1 (105593730).
Aldophosphamide => Carboxyphosphamide. Aldophosphamide + NADP+ + H2O <=> Carboxyphosphamide + NADPH + H+ (R08283, EC 1.2.1.5). Catalysed by aldehyde dehydrogenase (NAD(P)+): 105577335, ALDH3B2, ALDH3A1.
Cyclophosphamide (INN) => Chloroacetaldehyde + Dechloroethylcyclophosphamide. Cyclophosphamide <=> Dechloroethylcyclophosphamide + Chloroacetaldehyde (R08276, EC 1.14.14.-). Catalysed by cytochrome P450 family 3 subfamily A4: CYP3A4.
Ifosfamide (JAN/USP/INN) => 4-Hydroxyifosfamide. Ifosfamide + NADPH + H+ + Oxygen <=> 4-Hydroxyifosfamide + NADP+ + H2O (R08285, EC 1.14.14.-). Catalysed by cytochrome P450 family 3 subfamily A4: CYP3A4; cytochrome P450 family 2 subfamily B6: CYP2B6; cytochrome P450 family 2 subfamily C9: CYP2C19B, 105581138, CYP2C9, CYP2C19.
Ifosfamide <=> Dechloroethylcyclophosphamide + Chloroacetaldehyde (R08286, EC 1.14.14.-). Catalysed by cytochrome P450 family 3 subfamily A4: CYP3A4; cytochrome P450 family 2 subfamily B6: CYP2B6.
Ifosfamide <=> 2-Dechloroethylifosfamide + Chloroacetaldehyde (R08287, EC 1.14.14.-). Catalysed by cytochrome P450 family 3 subfamily A4: CYP3A4; cytochrome P450 family 2 subfamily B6: CYP2B6.
Lidocaine (JP19/USP/INN) => Monoethylglycinexylidide. Lidocaine <=> Monoethylglycinexylidide (R08293, EC 1.14.14.1, 1.14.14.-). Catalysed by cytochrome P450 family 1 subfamily A2: CYP1A2 (105600060); cytochrome P450 family 3 subfamily A4: CYP3A4.
Lidocaine (JP19/USP/INN) => 3-Hydroxylidocaine. Lidocaine + NADPH + Oxygen + H+ <=> 3-Hydroxylidocaine + NADP+ + H2O (R08294, EC 1.14.14.1, 1.14.14.-). Catalysed by cytochrome P450 family 1 subfamily A2: CYP1A2; cytochrome P450 family 3 subfamily A4: CYP3A4.
Felbamate (USPINN) => p-Hydroxyfelbamate. Felbamate + NADPH + H+ + Oxygen <=> p-Hydroxyfelbamate + NADP+ + H2O (R08303, EC 1.14.14.-). Catalysed by cytochrome P450 family 2 subfamily E1: CYP2E1 (105598973), 105599024; cytochrome P450 family 3 subfamily A4: CYP3A4.
Felbamate (USPINN) => 2-Hydroxyfelbamate. Felbamate + NADPH + H+ + Oxygen <=> 2-Hydroxyfelbamate + NADP+ + H2O (R08304, EC 1.14.14.-). Catalysed by cytochrome P450 family 2 subfamily E1: CYP2E1, 105599024; cytochrome P450 family 3 subfamily A4: CYP3A4.
2-Phenyl-1,3-propanediol monocarbamate => 3-Carbamoyl-2-phenylpropionaldehyde. 2-Phenyl-1,3-propanediol monocarbamate + NAD+ <=> 3-Carbamoyl-2-phenylpropionaldehyde + NADH + H+ (R08306, EC 1.1.1.1). Catalysed by S-(hydroxymethyl)glutathione dehydrogenase / alcohol dehydrogenase: ADH5; alcohol dehydrogenase 1/7: 105571350, 105571351, ADH7, 105571524, 105571525; alcohol dehydrogenase 6: ADH6; alcohol dehydrogenase 4: ADH4.
3-Carbamoyl-2-phenylpropionaldehyde => 3-Carbamoyl-2-phenylpropionic acid. 3-Carbamoyl-2-phenylpropionaldehyde + NAD+ + H2O <=> 3-Carbamoyl-2-phenylpropionic acid + NADH + H+ (R08307, EC 1.2.1.5). Catalysed by aldehyde dehydrogenase (NAD(P)+): 105577335, ALDH3B2, ALDH3A1.
4-Hydroxy-5-phenyltetrahydro-1,3-oxazin-2-one => 5-Phenyl-1,3-oxazinane-2,4-dione. 4-Hydroxy-5-phenyltetrahydro-1,3-oxazin-2-one + NAD+ <=> 5-Phenyl-1,3-oxazinane-2,4-dione + NADH + H+ (R08310, EC 1.1.1.1). Catalysed by S-(hydroxymethyl)glutathione dehydrogenase / alcohol dehydrogenase: ADH5; alcohol dehydrogenase 1/7: 105571350, 105571351, ADH7, 105571524, 105571525; alcohol dehydrogenase 6: ADH6; alcohol dehydrogenase 4: ADH4.
Carbamazepine (JP19/USP/INN) => Carbamazepine-10,11-epoxide. Carbamazepine + NADPH + H+ + Oxygen <=> Carbamazepine-10,11-epoxide + NADP+ + H2O (R08312, EC 1.14.14.1, 1.14.14.-). Catalysed by cytochrome P450 family 3 subfamily A4: CYP3A4; cytochrome P450 family 2 subfamily C8: CYP2C93 (105576140), CYP2C8 (105576141), 105587200.
Carbamazepine (JP19/USP/INN) => 3-Hydroxycarbamazepine. Carbamazepine + NADPH + H+ + Oxygen <=> 3-Hydroxycarbamazepine + NADP+ + H2O (R08313, EC 1.14.14.-). Catalysed by cytochrome P450 family 3 subfamily A4: CYP3A4; cytochrome P450 family 2 subfamily B6: CYP2B6.
2-Hydroxycarbamazepine <=> 2-Hydroxyiminostilbene (R08318, EC 1.14.14.-). Catalysed by cytochrome P450 family 3 subfamily A4: CYP3A4.
Valproic acid <=> 2-n-Propyl-4-pentenoic acid (R08324, EC 1.14.14.-). Catalysed by cytochrome P450 family 2 subfamily B6: CYP2B6; cytochrome P450 family 2 subfamily C9: CYP2C19B, 105581138, CYP2C9, CYP2C19.
Valproic acid => 4-Hydroxyvalproic acid. Valproic acid + NADPH + H+ + Oxygen <=> 4-Hydroxyvalproic acid + NADP+ + H2O (R08325, EC 1.14.14.-). Catalysed by cytochrome P450 family 2 subfamily B6: CYP2B6; cytochrome P450 family 2 subfamily C9: CYP2C19B, 105581138, CYP2C9, CYP2C19.
Valproic acid => 5-Hydroxyvalproic acid. Valproic acid + NADPH + H+ + Oxygen <=> 5-Hydroxyvalproic acid + NADP+ + H2O (R08326, EC 1.14.14.-). Catalysed by cytochrome P450 family 2 subfamily B6: CYP2B6; cytochrome P450 family 2 subfamily C9: CYP2C19B, 105581138, CYP2C9, CYP2C19.
Methadone (BAN) => 2-Ethylidene-1,5-dimethyl-3,3-diphenylpyrrolidine. Methadone <=> 2-Ethylidene-1,5-dimethyl-3,3-diphenylpyrrolidine (R08339, EC 1.14.14.-). Catalysed by cytochrome P450 family 3 subfamily A4: CYP3A4.
2-Ethylidene-1,5-dimethyl-3,3-diphenylpyrrolidine <=> 2-Ethyl-5-methyl-3,3-diphenyl-1-pyrroline (R08340, EC 1.14.14.-). Catalysed by cytochrome P450 family 3 subfamily A4: CYP3A4.
Levomethadyl acetate (USAN) => L-alpha-Acetyl-N-normethadol. Levomethadyl acetate <=> L-alpha-Acetyl-N-normethadol (R08341, EC 1.14.14.-). Catalysed by cytochrome P450 family 3 subfamily A4: CYP3A4.
L-alpha-Acetyl-N-normethadol <=> L-alpha-Acetyl-N,N-dinormethadol (R08342, EC 1.14.14.-). Catalysed by cytochrome P450 family 3 subfamily A4: CYP3A4.
Citalopram (USP/INN) => Demethylcitalopram. Citalopram <=> Demethylcitalopram (R08343, EC 1.14.14.1, 1.14.14.-). Catalysed by cytochrome P450 family 3 subfamily A4: CYP3A4; cytochrome P450 family 2 subfamily D6: CYP2D6, 105573227.
Demethylcitalopram <=> Didemethylcitalopram (R08345, EC 1.14.14.1). Catalysed by cytochrome P450 family 2 subfamily D6: CYP2D6, 105573227.
Didemethylcitalopram => Citalopram aldehyde. Didemethylcitalopram + H2O + Oxygen <=> Citalopram aldehyde + Ammonia + Hydrogen peroxide (R08348, EC 1.4.3.4). Catalysed by monoamine oxidase: MAOB (105590551), 105590553.
Citalopram aldehyde => Citalopram propionic acid. Citalopram aldehyde + H2O + Oxygen <=> Citalopram propionic acid + Hydrogen peroxide (R08349, EC 1.2.3.1). Catalysed by aldehyde oxidase: 105580017, 105580021, 105580200.
Demethylcitalopram => Citalopram aldehyde. Demethylcitalopram + Oxygen + H2O <=> Citalopram aldehyde + Methylamine + Hydrogen peroxide (R08347, EC 1.4.3.4). Catalysed by monoamine oxidase: MAOB, 105590553.
Citalopram (USP/INN) => Citalopram N-oxide. Citalopram <=> Citalopram N-oxide (R08344, EC 1.14.14.1). Catalysed by cytochrome P450 family 2 subfamily D6: CYP2D6, 105573227.
Citalopram (USP/INN) => Citalopram aldehyde. Citalopram + Oxygen + H2O <=> Citalopram aldehyde + Dimethylamine + Hydrogen peroxide (R08346, EC 1.4.3.4). Catalysed by monoamine oxidase: MAOB, 105590553.
